allantoin degradation to ureidoglycolate II (ammonia producing)

Organism: Prunus persica
Source: PpersicaCyc enzyme list, placed on PMN pathways by enzyme name (computationally predicted pathway/genome database)

Reactions in order:
1. (S)-(+)-allantoin [out] + H+ [out] => (S)-(+)-allantoin [in] + H+ [in] (TRANS-RXN0-444; location: inner membrane (sensu Gram-negative Bacteria))
   no enzyme is linked to this step in the database
2. (S)-(+)-allantoin + H2O => H+ + allantoate (EC 3.5.2.5; ALLANTOINASE-RXN)
   enzyme: allantoinase, encoded by Prupe.4G045000
3. 2 H+ + allantoate + H2O => (S)-ureidoglycine + ammonium + CO2 (EC 3.5.3.9; ALLANTOATE-DEIMINASE-RXN)
   enzyme: allantoate amidohydrolase, encoded by Prupe.4G116700
4. (S)-ureidoglycine + H2O => (S)-ureidoglycolate + ammonium (EC 3.5.3.26; URUR-RXN)
   enzyme: (S)-ureidoglycine aminohydrolase, encoded by Prupe.5G055300

Genes (3): Prupe.4G045000, Prupe.4G116700, Prupe.5G055300

Identifier: PWY-5698
Pathway class: Allantoin Degradation
Part of: allantoin degradation to glyoxylate II
Evidence in the reference record: experimental

Summary (from the reference record of this pathway):
Many organisms that degrade (S)-(+)-allantoin do so with the concomitant production of ammonia. There are two steps in which ammonia can form during allantoin degradation, and the first of them is the conversion of allantoate to (S)-ureidoglycolate by the enzyme allantoate amidohydrolase, which occurs via the intermediate a (-)-ureidoglycine. Other organisms can perform this conversion in a single step with production of urea (see allantoin degradation to ureidoglycolate I (urea producing)).
